EMBL GEMs Beijerinckia indica subsp indica ATCC 9039: Glycine, serine, alanine, and threonine metabolism
Organism: Beijerinckia indica subsp indica ATCC 9039
3 reactions and 3 genes.
The model file names no subsystems; reactions are grouped by the subsystem or pathway that their identifiers have in BiGG, VMH, KEGG or MetaCyc, so a group may be only a fragment of its pathway.

- L-Homoserine + Nicotinamide adenine dinucleotide ⇌ L-Aspartate 4-semialdehyde + H+ + Nicotinamide adenine dinucleotide - reduced in the cytosol. HSDx (EC 1.1.1.3), encoded by WP_012384384.1.
- L-Allo-threonine → Acetaldehyde + Glycine in the cytosol. L-allo-Threonine Aldolase (EC 4.1.2.5), encoded by WP_012384224.1 or WP_012385940.1.
- L-Threonine → Acetaldehyde + Glycine in the cytosol. Threonine aldolase (EC 4.1.2.5), encoded by WP_012384224.1 or WP_012385940.1.